Sulfur relay system - Vibrio navarrensis
KEGG pathway vnv04122
Organism: Vibrio navarrensis (Prokaryotes > Bacteria > other Gammaproteobacteria > Vibrio)
The steps and any description are KEGG's general ones. This genome's genes are matched to them by orthology.
Only part of this genome's gene assignments is listed here.
Class: Genetic Information Processing > Folding, sorting and degradation

Ubiquitin and ubiquitin-like proteins (Ubls) are signalling messengers that control many cellular functions, such as cell proliferation, apoptosis, and DNA repair. It is suggested that Ub-protein modification evolved from prokaryotic sulfurtransfer systems. Molybdenum cofactor (Moco) and thiamin are sulfur-containing cofactors whose biosynthesis includes a key sulfur transfer step that uses unique sulfur carrier proteins, MoaD and ThiS. Ubiquitin, MoaD, and ThiS are all structurally related proteins whose C-termini are activated through adenylation by homologous E1-like enzymes. s2T biosynthesis may share similar chemistry with Moco and thiamin synthesis. In Saccharomyces cerevisiae, Urm1 and Uba4 function as part of a ubl protein conjugation system, though they have sequence homology to bacterial sulfur-transfer enzymes and the ability to function in sulfur transfer.

Interactions and regulation (reference wiring, genes placed by orthology):
* moaD binds moeB.
* moaD activates moaE.
* dsrH activates tusC.
* tusA activates tusD.
* tusD activates tusC.

Genes:
* mnmA (IF132_20795): tRNA-uridine 2-sulfurtransferase [K00566; EC 2.8.1.13]
* IF132_04945: sulfurtransferase [K01011; EC 2.8.1.1, 2.8.1.2]
* thiI (IF132_11860): tRNA uracil 4-sulfurtransferase [K03151; EC 2.8.1.4]
* thiS (IF132_15545): sulfur carrier protein [K03154]
* moaE (IF132_20300): molybdopterin synthase catalytic subunit [K03635; EC 2.8.1.12]
* moaD (IF132_20295): sulfur-carrier protein [K03636]
* moaC (IF132_20290): cyclic pyranopterin monophosphate synthase [K03637; EC 4.6.1.17]
* moaB (IF132_20285): molybdopterin adenylyltransferase [K03638; EC 2.7.7.75]
* moaA (IF132_20280): GTP 3',8-cyclase [K03639; EC 4.1.99.22]
* tusA (IF132_15435): tRNA 2-thiouridine synthesizing protein A [K04085; EC 2.8.1.-]
* tusD (IF132_16885): tRNA 2-thiouridine synthesizing protein D [K07235; EC 2.8.1.-]
* tusC (IF132_16890): tRNA 2-thiouridine synthesizing protein C [K07236]
* dsrH (IF132_16895): tRNA 2-thiouridine synthesizing protein B [K07237]
* moeB (IF132_04940): molybdopterin-synthase adenylyltransferase [K21029; EC 2.7.7.80]
